Malonyl-CoA biosynthesis in Chinchilla lanigera

Class: Lipid metabolism. Proteins placed by automatic annotation (unreviewed entries).

Sub-pathway: malonyl-CoA from acetyl-CoA
Step 1 of 1: acetyl-CoA carboxylase (EC 6.4.1.2). Genes: ACACB (A0A8C2VCF5), ACACA (A0A8C2VXR4)
  hydrogencarbonate + acetyl-CoA + ATP = malonyl-CoA + ADP + phosphate + H(+) [RHEA:11308]
